# Tpm2
Organism: Mus musculus (translated from human by orthology)
Identifier: P58774
Protein name: Tropomyosin beta chain

Regulation collected from pathway and interaction resources:
1. Phosphorylation at Ser61 by Pik3cg [HPRD, KEA, PhosphoSite, SIGNOR; PMID 16094730]